Organism: Nesterenkonia alkaliphila. Proteins placed by automatic annotation (unreviewed entries).

Sub-pathway: UMP from uracil
Step 1 of 1: uracil phosphoribosyltransferase (EC 2.4.2.9). Genes: upp (GNZ21_08030, A0A7K1UIJ7)
  UMP + diphosphate = 5-phospho-alpha-D-ribose 1-diphosphate + uracil [RHEA:13017]

Pathway: UMP biosynthesis via salvage pathway (pyrimidine metabolism) in Nesterenkonia alkaliphila.
